Thiamine biosynthesis in Candidatus Woesearchaeota archaeon

Genome GCA_016432305.1 (Other_Archaea); 2 of 11 orthologous groups present.

- ThiS, Sulfur carrier protein ThiS (COG2104): HYS32_03420 (QQG38628.1, 67 aa)
- ThiI, Adenylyl- and sulfurtransferase ThiI (COG0301; EC 2.8.1.4): HYS32_03415 (QQG38627.1, 387 aa)
  [ThiI sulfur-carrier protein]-S-sulfanyl-L-cysteine + a uridine in tRNA + 2 reduced [2Fe-2S]-[ferredoxin] + ATP + H(+) = [ThiI sulfur-carrier protein]-L-cysteine + a 4-thiouridine in tRNA + 2 oxidized [2Fe-2S]-[ferredoxin] + AMP + diphosphate
Not found in this genome: ThiC (COG0422), ThiD (COG0351), ThiE (COG0352), ThiG (COG2022), ThiH (COG1060), ThiL (COG0611), ThiM (COG2145), ThiN (COG1564), ThiR (COG1992)
